Oxidative phosphorylation in Endobacterium cereale

Class: Energy metabolism. Proteins placed by automatic annotation (unreviewed entries).

Member: cytochrome-c oxidase (EC 7.1.1.9). Genes: ccoN (GAO09_02875, A0A6A8A5A1), ctaD (GAO09_11960, A0A6A8A636), ctaD (GAO09_16050, A0A6A8ACD5), ctaD (GAO09_11050, A0A6A8ACW3)
  4 Fe(II)-[cytochrome c] + O2 + 8 H(+)(in) = 4 Fe(III)-[cytochrome c] + 2 H2O + 4 H(+)(out) [RHEA:11436]
Other members. Genes: ccoP (GAO09_02860, A0A6A8A3B5)
